Organism: Solanum lycopersicum
Source: MapMan bin assignment (MapMan store resource 539)

Genes assigned to this bin (2):
- LOC101246693 (WD repeat-containing protein)
- LOC101260155 (WD repeat-containing protein VIP3)

MapMan bin: RNA biosynthesis > RNA polymerase II-dependent transcription > transcription elongation > PAF1C transcription initiation and elongation complex > component VIP3/SKI8
Identifier: 15.3.5.1.6
Parent bin: RNA biosynthesis > RNA polymerase II-dependent transcription > transcription elongation > PAF1C transcription initiation and elongation complex
